glycolysis > cytosolic branch > enolase
Physcomitrium patens, MapMan bin assignment (MapMan 3, cosmoss V1.6)

Identifier: 4.1.14
Parent bin: glycolysis > cytosolic branch

Genes assigned to this bin (26):
- Pp1s114_93V6.1
- Pp1s124_70V6.1
- Pp1s124_70V6.2
- Pp1s12_289V6.1
- Pp1s12_307V6.1
- Pp1s16_349V6.1
- Pp1s170_89V6.1
- Pp1s170_89V6.2
- Pp1s198_6V6.1
- Pp1s1_526V6.1
- Pp1s1_527V6.1
- Pp1s37_237V6.1
- Pp1s392_18V6.1
- Pp1s392_18V6.2
- Pp1s392_18V6.3
- Pp1s392_18V6.4
- Pp1s392_18V6.5
- Pp1s76_97V6.1
- Pp1s83_55V6.1
- Pp1s90_133V6.1
- Pp1s90_133V6.2
- Pp1s90_134V6.1
- Pp1s90_85V6.1
- Pp1s90_85V6.2
- Pp1s90_85V6.3
- Pp1s90_85V6.4
